Glycine, serine, alanine, and threonine metabolism in Duodenibacillus massiliensis Marseille P2968
Subsystem of EMBL GEMs Duodenibacillus massiliensis Marseille P2968, a genome-scale metabolic model of Duodenibacillus massiliensis Marseille P2968. It holds 4 reactions and 4 genes.
The model file names no subsystems; reactions are grouped by the subsystem or pathway that their identifiers have in BiGG, VMH, KEGG or MetaCyc, so a group may be only a fragment of its pathway.

- L-2-Amino-3-oxobutanoate + CoA -> Acetyl-CoA + Glycine in the cytosol. Glycine C acetyltransferase  irreversible (EC 2.3.1.37), encoded by WP_074008748.1.
- L-Homoserine + NAD+ <-> L-Aspartate 4-semialdehyde + H+ + NADH in the cytosol. HSDx (EC 1.1.1.3), encoded by WP_074009097.1.
- L-Allo-threonine -> Acetaldehyde + Glycine in the cytosol. L-allo-Threonine Aldolase (EC 4.1.2.5), encoded by WP_074009710.1.
- L-Threonine -> Acetaldehyde + Glycine in the cytosol. Threonine aldolase (EC 4.1.2.5), encoded by WP_074009606.1 or WP_074009710.1.

Genes: WP_074008748.1, WP_074009097.1, WP_074009710.1, WP_074009606.1